# Pentose and glucuronate interconversions - Tepidimonas taiwanensis
KEGG pathway ttw00040
Organism: Tepidimonas taiwanensis (Prokaryotes > Bacteria > Betaproteobacteria > Tepidimonas)
Genes are placed on KEGG's reference pathway by orthology. The organism may not use every step.
Class: Metabolism > Carbohydrate metabolism

## Reactions
- UDP-glucose <=> UDP-glucuronate. UDP-glucose + H2O + 2 NAD+ <=> UDP-glucuronate + 2 NADH + 2 H+ (R00286, EC 1.1.1.22). Catalysed by UDPglucose 6-dehydrogenase: LCC91_03875.
- D-Ribulose 5-phosphate <=> D-Xylulose 5-phosphate (R01529, EC 5.1.3.1). Catalysed by ribulose-phosphate 3-epimerase: rpe (LCC91_11375).
